A KEGG organism pathway
Organism: Nordella sp. HKS 07 (Prokaryotes > Bacteria > Alphaproteobacteria > Nordella)
Derived from the reference map by orthology, which does not show that the pathway is active here.

[Reaction sequence 1]
1. Uracil <=> 5,6-Dihydrouracil. 5,6-Dihydrouracil + NAD+ <=> Uracil + NADH + H+ (R00977, EC 1.3.1.1). Catalysed by dihydropyrimidine dehydrogenase (NAD+) subunit PreT: G5V57_07660; dihydropyrimidine dehydrogenase (NAD+) subunit PreA: preA (G5V57_07655).
2. 5,6-Dihydrouracil <=> 3-Ureidopropionate. 5,6-Dihydrouracil + H2O <=> 3-Ureidopropionate (R02269, EC 3.5.2.2). Catalysed by dihydropyrimidinase: hydA (G5V57_07365).
3. 3-Ureidopropionate => beta-Alanine. 3-Ureidopropionate + H2O <=> beta-Alanine + CO2 + Ammonia (R00905, EC 3.5.1.6). Catalysed by beta-ureidopropionase / N-carbamoyl-L-amino-acid hydrolase: G5V57_07335, G5V57_15835, G5V57_16090.
4. New starting compound: Thymine <=> (R)-5,6-Dihydrothymine. (R)-5,6-Dihydrothymine + NAD+ <=> Thymine + NADH + H+ (R11026, EC 1.3.1.1). Catalysed by dihydropyrimidine dehydrogenase (NAD+) subunit PreT: G5V57_07660; dihydropyrimidine dehydrogenase (NAD+) subunit PreA: preA.
5. (R)-5,6-Dihydrothymine <=> (R)-3-Ureidoisobutyrate. (R)-5,6-Dihydrothymine + H2O <=> (R)-3-Ureidoisobutyrate (R03055, EC 3.5.2.2). Catalysed by dihydropyrimidinase: hydA.
6. (R)-3-Ureidoisobutyrate => (R)-3-Amino-2-methylpropanoate. (R)-3-Ureidoisobutyrate + H2O <=> (R)-3-Amino-2-methylpropanoate + CO2 + Ammonia (R04666, EC 3.5.1.6). Catalysed by beta-ureidopropionase / N-carbamoyl-L-amino-acid hydrolase: G5V57_07335, G5V57_15835, G5V57_16090.

[Reaction sequence 2]
1. UMP <=> UDP. ATP + UMP <=> ADP + UDP (R00158, EC 2.7.4.22). Catalysed by uridylate kinase: G5V57_27910.
2. UDP <=> UTP. ATP + UDP <=> ADP + UTP (R00156, EC 2.7.4.6). Catalysed by nucleoside-diphosphate kinase: ndk (G5V57_25015).
3. UTP => CTP. ATP + UTP + Ammonia <=> ADP + Orthophosphate + CTP (R00571, EC 6.3.4.2). Catalysed by CTP synthase: G5V57_27450. Alternatively: ATP + UTP + L-Glutamine + H2O <=> ADP + Orthophosphate + CTP + L-Glutamate (R00573, EC 6.3.4.2). Catalysed by CTP synthase: G5V57_27450.
4. CTP <=> CDP. ATP + CDP <=> ADP + CTP (R00570, EC 2.7.4.6). Catalysed by nucleoside-diphosphate kinase: ndk.

[Reaction sequence 3]
1. L-Glutamine => Carbamoyl phosphate. 2 ATP + L-Glutamine + HCO3- + H2O <=> 2 ADP + Orthophosphate + L-Glutamate + Carbamoyl phosphate (R00575, EC 6.3.5.5). Catalysed by carbamoyl-phosphate synthase large subunit: carB (G5V57_00665), G5V57_20790; carbamoyl-phosphate synthase small subunit: carA (G5V57_00590).
2. Carbamoyl phosphate => N-Carbamoyl-L-aspartate. Carbamoyl phosphate + L-Aspartate <=> Orthophosphate + N-Carbamoyl-L-aspartate (R01397, EC 2.1.3.2). Catalysed by aspartate carbamoyltransferase catalytic subunit: G5V57_27320.
3. N-Carbamoyl-L-aspartate <=> (S)-Dihydroorotate. (S)-Dihydroorotate + H2O <=> N-Carbamoyl-L-aspartate (R01993, EC 3.5.2.3). Catalysed by dihydroorotase: G5V57_14700, G5V57_16965, pyrC (G5V57_27315).
4. (S)-Dihydroorotate <=> Orotate. (S)-Dihydroorotate + Quinone <=> Orotate + Hydroquinone (R01868, EC 1.3.5.2). Catalysed by dihydroorotate dehydrogenase: G5V57_14850.
5. Orotate + 5-Phospho-alpha-D-ribose 1-diphosphate <=> Orotidine 5'-phosphate. Orotidine 5'-phosphate + Diphosphate <=> Orotate + 5-Phospho-alpha-D-ribose 1-diphosphate (R01870, EC 2.4.2.10). Catalysed by orotate phosphoribosyltransferase: G5V57_27770.
6. Orotidine 5'-phosphate => UMP. Orotidine 5'-phosphate <=> UMP + CO2 (R00965, EC 4.1.1.23). Catalysed by orotidine-5'-phosphate decarboxylase: pyrF (G5V57_13780).

[Reaction sequence 4]
1. UDP => dUDP. dUDP + Thioredoxin disulfide + H2O <=> Thioredoxin + UDP (R02018, EC 1.17.4.1). Catalysed by ribonucleoside-diphosphate reductase alpha chain: G5V57_10785, G5V57_25170.
2. dUDP <=> dUTP. ATP + dUDP <=> ADP + dUTP (R02331, EC 2.7.4.6). Catalysed by nucleoside-diphosphate kinase: ndk.
3. dUTP => dUMP. dUTP + H2O <=> dUMP + Diphosphate (R02100, EC 3.6.1.23). Catalysed by dUTP diphosphatase: dut (G5V57_13915).
4. dUMP => dTMP. dUMP + 5,10-Methylenetetrahydrofolate <=> Dihydrofolate + dTMP (R02101, EC 2.1.1.45). Catalysed by thymidylate synthase: G5V57_31830.
5. dTMP => dTDP. ATP + dTMP <=> ADP + dTDP (R02094, EC 2.7.4.9). Catalysed by dTMP kinase: G5V57_28630.
6. dTDP <=> dTTP. ATP + dTDP <=> ADP + dTTP (R02093, EC 2.7.4.6). Catalysed by nucleoside-diphosphate kinase: ndk.

[Reaction sequence 5]
1. ADP => dADP. dADP + Thioredoxin disulfide + H2O <=> Thioredoxin + ADP (R02017, EC 1.17.4.1). Catalysed by ribonucleoside-diphosphate reductase alpha chain: G5V57_10785, G5V57_25170.
2. dADP => dATP. ATP + dADP <=> ADP + dATP (R01137, EC 2.7.4.6). Catalysed by nucleoside-diphosphate kinase: ndk.
3. New starting compound: GDP => dGDP. dGDP + Thioredoxin disulfide + H2O <=> GDP + Thioredoxin (R02019, EC 1.17.4.1). Catalysed by ribonucleoside-diphosphate reductase alpha chain: G5V57_10785, G5V57_25170.
4. dGDP => dGTP. ATP + dGDP <=> ADP + dGTP (R01857, EC 2.7.4.6). Catalysed by nucleoside-diphosphate kinase: ndk.
5. New starting compound: CDP => dCDP. dCDP + Thioredoxin disulfide + H2O <=> Thioredoxin + CDP (R02024, EC 1.17.4.1). Catalysed by ribonucleoside-diphosphate reductase alpha chain: G5V57_10785, G5V57_25170.
6. dCDP <=> dCTP. ATP + dCDP <=> ADP + dCTP (R02326, EC 2.7.4.6). Catalysed by nucleoside-diphosphate kinase: ndk.
7. New starting compound: UDP => dUDP. Reaction R02018 (G5V57_10785, G5V57_25170), as in step 1 of reaction sequence 4.
8. dUDP <=> dUTP. Reaction R02331 (ndk), as in step 2 of reaction sequence 4.

[Further reactions]
- Uracil => UMP. UMP + Diphosphate <=> Uracil + 5-Phospho-alpha-D-ribose 1-diphosphate (R00966, EC 2.4.2.9). Catalysed by uracil phosphoribosyltransferase: upp (G5V57_05700).
- UMP => Uridine. UMP + H2O <=> Uridine + Orthophosphate (R00963, EC 3.1.3.5). Catalysed by 5'/3'-nucleotidase: surE (G5V57_28070); 5'-nucleotidase / UDP-sugar diphosphatase: G5V57_32005.
- Uracil <=> Pseudouridine 5'-phosphate. Uracil + D-Ribose 5-phosphate <=> Pseudouridine 5'-phosphate + H2O (R01055, EC 4.2.1.70). Catalysed by pseudouridylate synthase: G5V57_22600.
- dUMP => dUDP. ATP + dUMP <=> ADP + dUDP (R02098, EC 2.7.4.9). Catalysed by dTMP kinase: G5V57_28630.
- dUMP => Deoxyuridine. dUMP + H2O <=> Deoxyuridine + Orthophosphate (R02102, EC 3.1.3.5, 3.1.3.89). Catalysed by 5'/3'-nucleotidase: surE; 5'-nucleotidase: G5V57_16950; 5'-nucleotidase / UDP-sugar diphosphatase: G5V57_32005.
- Deoxyuridine <=> Uracil. Deoxyuridine + Orthophosphate <=> Uracil + 2-Deoxy-D-ribose 1-phosphate (R02484, EC 2.4.2.4). Catalysed by thymidine phosphorylase: deoA (G5V57_13520).
- dTMP => Thymidine. dTMP + H2O <=> Thymidine + Orthophosphate (R01569, EC 3.1.3.5, 3.1.3.89). Catalysed by 5'/3'-nucleotidase: surE; 5'-nucleotidase: G5V57_16950; 5'-nucleotidase / UDP-sugar diphosphatase: G5V57_32005.
- Thymidine <=> Thymine + 2-Deoxy-D-ribose 1-phosphate. Thymidine + Orthophosphate <=> Thymine + 2-Deoxy-D-ribose 1-phosphate (R01570, EC 2.4.2.4). Catalysed by thymidine phosphorylase: deoA.
- dTTP => dTMP. dTTP + H2O <=> dTMP + Diphosphate (R11323, EC 3.6.1.9, 3.6.1.-). Catalysed by nucleoside triphosphate diphosphatase: mazG (G5V57_28530); nucleoside triphosphate pyrophosphatase: maf (G5V57_11015), maf (G5V57_33250).
- UTP => UMP. UTP + H2O <=> UMP + Diphosphate (R00662, EC 3.6.1.9, 3.6.1.-). Catalysed by nucleoside triphosphate diphosphatase: mazG; nucleoside triphosphate pyrophosphatase: maf.
- CTP => CMP. CTP + H2O <=> CMP + Diphosphate (R00515, EC 3.6.1.9, 3.6.1.-). Catalysed by nucleoside triphosphate diphosphatase: mazG; nucleoside triphosphate pyrophosphatase: maf.
- Cytosine => Uracil. Cytosine + H2O <=> Uracil + Ammonia (R00974, EC 3.5.4.1). Catalysed by cytosine/creatinine deaminase: G5V57_07665.
- Cytidine => CMP. ATP + Cytidine <=> ADP + CMP (R00513, EC 2.7.1.213). Catalysed by nucleoside kinase: G5V57_09000.
- CMP => Cytidine. CMP + H2O <=> Cytidine + Orthophosphate (R00511, EC 3.1.3.5). Catalysed by 5'/3'-nucleotidase: surE; 5'-nucleotidase / UDP-sugar diphosphatase: G5V57_32005.
- CMP <=> CDP. ATP + CMP <=> ADP + CDP (R00512, EC 2.7.4.25). Catalysed by CMP/dCMP kinase: G5V57_11845.
- dCMP => Deoxycytidine. dCMP + H2O <=> Deoxycytidine + Orthophosphate (R01664, EC 3.1.3.5, 3.1.3.89). Catalysed by 5'/3'-nucleotidase: surE; 5'-nucleotidase: G5V57_16950; 5'-nucleotidase / UDP-sugar diphosphatase: G5V57_32005.
- dCMP <=> dCDP. ATP + dCMP <=> ADP + dCDP (R01665, EC 2.7.4.25). Catalysed by CMP/dCMP kinase: G5V57_11845.
- 2'-Deoxy-5-hydroxymethylcytidine-5'-diphosphate => 2'-Deoxy-5-hydroxymethylcytidine-5'-triphosphate. 2'-Deoxy-5-hydroxymethylcytidine-5'-diphosphate + ATP <=> 2'-Deoxy-5-hydroxymethylcytidine-5'-triphosphate + ADP (R00139, EC 2.7.4.6). Catalysed by nucleoside-diphosphate kinase: ndk.
- Deoxycytidine => Deoxyuridine. Deoxycytidine + H2O <=> Deoxyuridine + Ammonia (R02485, EC 3.5.4.5). Catalysed by cytidine deaminase: G5V57_13510.
- dCTP => dUTP. dCTP + H2O <=> dUTP + Ammonia (R02325, EC 3.5.4.13). Catalysed by dCTP deaminase: G5V57_15095.
- Cytidine => Uridine. Cytidine + H2O <=> Uridine + Ammonia (R01878, EC 3.5.4.5). Catalysed by cytidine deaminase: G5V57_13510.
- 5-Methylcytosine => Thymine. 5-Methylcytosine + H2O <=> Thymine + Ammonia (R01411, EC 3.5.4.1). Catalysed by cytosine/creatinine deaminase: G5V57_07665.
- 2',3'-Cyclic UMP => 3'-UMP. 2',3'-Cyclic UMP + H2O <=> 3'-UMP (R03538, EC 3.1.4.16). Catalysed by 2',3'-cyclic-nucleotide 2'-phosphodiesterase: G5V57_03425.
- 3'-UMP => Uridine. 3'-UMP + H2O <=> Uridine + Orthophosphate (R01877, EC 3.1.3.6). Catalysed by 5'/3'-nucleotidase: surE.
- 2',3'-Cyclic CMP => 3'-CMP. 2',3'-Cyclic CMP + H2O <=> 3'-CMP (R03929, EC 3.1.4.16). Catalysed by 2',3'-cyclic-nucleotide 2'-phosphodiesterase: G5V57_03425.
- 3'-CMP => Cytidine. 3'-CMP + H2O <=> Cytidine + Orthophosphate (R02370, EC 3.1.3.6). Catalysed by 5'/3'-nucleotidase: surE.

This pathway is Pyrimidine metabolism - Nordella sp. HKS 07.
KEGG pathway noh00240
Class: Metabolism > Nucleotide metabolism

[Modules complete in this genome]
- Pyrimidine degradation, uracil => beta-alanine, thymine => 3-aminoisobutanoate (M00046)
- Pyrimidine ribonucleotide biosynthesis, UMP => UDP/UTP,CDP/CTP (M00052)
